3-deoxy-D-manno-octulosonate biosynthesis in Planctomicrobium piriforme

Class: Carbohydrate biosynthesis. Proteins placed by automatic annotation (unreviewed entries).

Sub-pathway: 3-deoxy-D-manno-octulosonate from D-ribulose 5-phosphate
Step 2 of 3: 3-deoxy-8-phosphooctulonate synthase (EC 2.5.1.55). Genes: SAMN05421753_11224 (A0A1I3KS64)
  D-arabinose 5-phosphate + phosphoenolpyruvate + H2O = 3-deoxy-alpha-D-manno-2-octulosonate-8-phosphate + phosphate [RHEA:14053]
